MapMan bin: Protein biosynthesis > organelle machinery > plastidial ribosome biogenesis > large ribosomal subunit proteome > component bL20c
Species: Beta vulgaris subsp. vulgaris
Database: MapMan bin assignment (MapMan store resource 534)
Identifier: 17.6.2.2.18
Parent bin: Protein biosynthesis > organelle machinery > plastidial ribosome biogenesis > large ribosomal subunit proteome

Genes assigned to this bin (1):
- alg63311.1
